A KEGG organism pathway
Organism: Halobacteriovorax sp. BALOs_7 (Prokaryotes > Bacteria > Bdellovibrionota > Halobacteriovorax)
Projected from a reference pathway through KEGG orthologs, so not all of it need apply to this organism.

[Interactions and regulation (reference wiring, genes placed by orthology)]
Orthophosphate is linked to phoR (relation type not given).
phoR activates phoB1/phoB and phoB1/BALOs_2020 [phoB1] by phosphorylation.
phoB1/phoB induces expression of BALOs_1380 [ALP].
phoB1/BALOs_2020 [phoB1] induces expression of BALOs_1380 [ALP].
BALOs_2417 [rpoN] induces expression of pilA.
The complex of cheA + mcp + cheW activates cheY/BALOs_0556 [cheY]/BALOs_2101 [cheY] and cheB by phosphorylation.
cheB inhibits mcp by demethylation.
cheR activates mcp by methylation.
flgM inhibits fliA.

[Genes]
phoR (BALOs_2139): GHKL domain protein [K07636; EC 2.7.13.3]
phoB1 (BALOs_1597): response regulator receiver domain protein [K07657]
phoB (BALOs_2138): response regulator receiver domain protein [K07657]
phoB1 (BALOs_2015): putative alkaline phosphatase synthesis transcriptional regulatory protein PhoP [K07658]
BALOs_2020: response regulator receiver domain protein [K07658]
BALOs_1380: alkaline phosphatase [K01077; EC 3.1.3.1]
pstS (BALOs_2133): phosphate ABC transporter, phosphate-binding protein PstS [K02040]
BALOs_2410: general bacterial porin family protein [K09476]
cusB (BALOs_0953): HlyD family secretion protein [K07798]
cusA (BALOs_0954): heavy metal efflux pump, CzcA family [K07787]
fliC (BALOs_0185): putative flagellin protein [K02406]
BALOs_1184: flagellin N-terminal domain protein [K02406]
fliC (BALOs_0110): putative flagellin protein [K02406]
fliC (BALOs_0111): putative flagellin protein [K02406]
fliC (BALOs_1968): putative flagellin protein [K02406]
fliC (BALOs_0184): putative flagellin protein [K02406]
fliA (BALOs_0435): RNA polymerase sigma factor, FliA/WhiG family [K02405]
motA (BALOs_2445): putative chemotaxis protein PomA [K02556]
motA (BALOs_2495): transporter, MotA/TolQ/ExbB proton channel family protein [K02556]
BALOs_0231: cytochrome oxidase assembly protein [K02259; EC 1.17.99.9]
dnaA (BALOs_0001): chromosomal replication initiator protein DnaA [K02313]
csrA (BALOs_2958): carbon storage regulator [K03563]
cpaB (BALOs_0194): putative Flp pilus assembly protein CpaB [K02279]
cpaC (BALOs_0195): bacterial type II and III secretion system protein [K02280]
minD (BALOs_0196): type II/IV secretion system protein [K02282, K02283; EC 7.4.2.8]
cpaF (BALOs_2025): type II/IV secretion system protein [K02283; EC 7.4.2.8]
cpaF (BALOs_1657): type II/IV secretion system protein [K02283; EC 7.4.2.8]
tadB (BALOs_0197): type II secretion system protein F [K12510]
tadC (BALOs_2855): type II secretion system protein F [K12511]
glnA (BALOs_1810): glutamine synthetase type III N-terminal [K01915; EC 6.3.1.2]
BALOs_2468: sigma-54 interaction domain protein [K02584]
ntrX (BALOs_1752): sigma-54 interaction domain protein [K07713]
BALOs_2983: sigma-54 interaction domain protein [K07713]
BALOs_1618: acetyl-CoA C-acyltransferase [K00626; EC 2.3.1.9]
BALOs_1836: acetyl-CoA C-acyltransferase [K00626; EC 2.3.1.9]
BALOs_2564: acetyl-CoA C-acyltransferase [K00626; EC 2.3.1.9]
BALOs_2417: RNA polymerase sigma-54 factor [K03092]
pilA (BALOs_0146): pilin [K02650]
cheR (BALOs_2523): protein-glutamate O-methyltransferase CheR [K00575; EC 2.1.1.80]
mcp (BALOs_0350): methyl-accepting chemotaxis protein signaling domain protein [K03406]
mcp (BALOs_2393): signal transduction four helix bundle sensory module [K03406]
mcp (BALOs_2767): methyl-accepting chemotaxis protein signaling domain protein [K03406]
mcp (BALOs_2781): putative methyl-accepting chemotaxis protein [K03406]
cheW (BALOs_0347): CheW-like protein [K03408]
cheA (BALOs_0346): putative chemotaxis protein CheA [K03407; EC 2.7.13.3]
cheY (BALOs_2657): putative chemotaxis protein Chey [K03413]
cheY (BALOs_0206): response regulator receiver domain protein [K03413]
cheY (BALOs_0305): putative chemotaxis protein Chey [K03413]
cheY (BALOs_0344): putative chemotaxis protein Chey [K03413]
BALOs_0556: response regulator receiver domain protein [K03413]
BALOs_2101: response regulator receiver domain protein [K03413]
cheB (BALOs_0349): protein-glutamate O-methyltransferase CheR [K03412; EC 3.1.1.61, 3.5.1.44]
BALOs_0658: TRAP transporter, DctM subunit [K11690]
BALOs_1458: cyclic nucleotide-binding domain protein [K10914]
BALOs_1799: cyclic nucleotide-binding domain protein [K10914]
fnr (BALOs_2963): cyclic nucleotide-binding domain protein [K10914]
BALOs_1675: cyclic nucleotide-binding domain protein [K10914]
BALOs_1674: cyclic nucleotide-binding domain protein [K10914]
glsA (BALOs_2205): glutaminase A [K01425; EC 3.5.1.2]
BALOs_1821: hypothetical protein [K15862; EC 7.1.1.9]
BALOs_1822: cytochrome C oxidase, Cbb3-type, CcoQ subunit [K00407]
ccoP (BALOs_1823): cytochrome C [K00406]
BALOs_0792: outer membrane efflux protein [K12340]
tolC (BALOs_2147): outer membrane efflux protein [K12340]
BALOs_2811: outer membrane efflux protein [K12340]
BALOs_2108: outer membrane efflux protein [K12340]
BALOs_0625: low molecular weight phosphotyrosine protein phosphatase [K25307; EC 3.1.3.48]
flgM (BALOs_2954): flagellar biosynthesis anti-sigma factor FlgM [K02398]

Name of this pathway: Two-component system - Halobacteriovorax sp. BALOs_7
KEGG pathway hax02020
Class: Environmental Information Processing > Signal transduction
